A KEGG organism pathway
Organism: Dendrobates tinctorius (dyeing poison frog) (Eukaryotes > Animals > Amphibians > Anura)
Genes are placed on KEGG's reference pathway by orthology. The organism may not use every step.

## Genes
CFTR (141087669): cystic fibrosis transmembrane conductance regulator [K05031; EC 5.6.1.6]
ABCC8 (141077390): ATP-binding cassette subfamily C (CFTR/MRP) member 8 [K05032]
ABCC9 (141074964): ATP-binding cassette subfamily C (CFTR/MRP) member 9 [K05033]
ABCA1 (141047567): ATP-binding cassette, subfamily A (ABC1), member 1 [K05641]
ABCA2 (141059859): ATP-binding cassette, subfamily A (ABC1), member 2 [K05642]
ABCA3 (141057059): ATP-binding cassette, subfamily A (ABC1), member 3 [K05643]
ABCA4 (141085834): ATP-binding cassette, subfamily A (ABC1), member 4 [K05644]
ABCA5 (141072789): ATP-binding cassette, subfamily A (ABC1), member 5 [K05648]
TAP1 (141051723): ATP-binding cassette, subfamily B (MDR/TAP), member 2 [K05653; EC 7.4.2.14]
TAP2 (141051724): ATP-binding cassette, subfamily B (MDR/TAP), member 3 [K05654; EC 7.4.2.14]
ABCB8 (141095854): ATP-binding cassette, subfamily B (MDR/TAP), member 8 [K05655]
ABCB10 (141073428): ATP-binding cassette, subfamily B (MDR/TAP), member 10 [K05657]
ABCB1 (141095694): ATP-binding cassette, subfamily B (MDR/TAP), member 1 [K05658; EC 7.6.2.2]
ABCB6 (141049228): ATP-binding cassette, subfamily B (MDR/TAP), member 6 [K05661]
ABCB7 (141059966): ATP-binding cassette, subfamily B (MDR/TAP), member 7 [K05662]
141047691: ATP-binding cassette, subfamily C (CFTR/MRP), member 1 [K05665; EC 7.6.2.3]
ABCC1 (141047692): ATP-binding cassette, subfamily C (CFTR/MRP), member 1 [K05665; EC 7.6.2.3]
ABCC2 (141056121): ATP-binding cassette, subfamily C (CFTR/MRP), member 2 [K05666]
ABCC3 (141094089): ATP-binding cassette, subfamily C (CFTR/MRP), member 3 [K05667]
ABCC5 (141100656): ATP-binding cassette, subfamily C (CFTR/MRP), member 5 [K05668]
141101443: ATP-binding cassette, subfamily C (CFTR/MRP), member 5 [K05668]
141097358: ATP-binding cassette, subfamily C (CFTR/MRP), member 13 [K05670]
ABCC4 (141094575): ATP-binding cassette, subfamily C (CFTR/MRP), member 4 [K05673]
ABCC10 (141073872): ATP-binding cassette, subfamily C (CFTR/MRP), member 10 [K05674]
ABCD1 (141101662): ATP-binding cassette, subfamily D (ALD), member 1 [K05675; EC 7.6.2.4]
ABCD2 (141087749): ATP-binding cassette, subfamily D (ALD), member 2 [K05676; EC 7.6.2.4]
ABCD3 (141085832): ATP-binding cassette, subfamily D (ALD), member 3 [K05677; EC 7.6.2.4]
ABCD4 (141098815): ATP-binding cassette, subfamily D (ALD), member 4 [K05678; EC 7.6.2.8]
ABCG1 (141091543): ATP-binding cassette, subfamily G (WHITE), member 1 [K05679]
ABCG4 (141082541): ATP-binding cassette, subfamily G (WHITE), member 4 [K05680]
ABCG2 (141101632): ATP-binding cassette, subfamily G (WHITE), member 2 [K05681]
ABCG5 (141077335): ATP-binding cassette, subfamily G (WHITE), member 5 (sterolin 1) [K05683]
ABCG8 (141077333): ATP-binding cassette, subfamily G (WHITE), member 8 (sterolin 2) [K05684]

The pathway described above: ABC transporters - Dendrobates tinctorius (dyeing poison frog)
KEGG pathway dtc02010
Class: Environmental Information Processing > Membrane transport
